7-cyano-7-deazaguanine biosynthesis in Buchnera aphidicola (Brachycaudus cardui)

Class: Purine metabolism. Proteins placed by automatic annotation (unreviewed entries).

Member: 6-carboxytetrahydropterin synthase (EC 4.1.2.50). Genes: queD (D9V67_02145, A0A4D6XXG7)
  7,8-dihydroneopterin 3'-triphosphate + H2O = 6-carboxy-5,6,7,8-tetrahydropterin + triphosphate + acetaldehyde + 2 H(+) [RHEA:27966]
Member: 7-carboxy-7-deazaguanine synthase (EC 4.3.99.3). Genes: queE (D9V67_02140, A0A4D6Y1V0)
  6-carboxy-5,6,7,8-tetrahydropterin + H(+) = 7-carboxy-7-carbaguanine + NH4(+) [RHEA:27974]
Member: 7-cyano-7-deazaguanine synthase (EC 6.3.4.20). Genes: queC (D9V67_02455, A0A4D6Y8I9)
  7-carboxy-7-carbaguanine + NH4(+) + 2 ATP = 7-cyano-7-carbaguanine + 2 AMP + 2 diphosphate + 2 H(+) [RHEA:27982]
